Valine, leucine and isoleucine biosynthesis - Lichenihabitans sp. PAMC28606
KEGG pathway liz00290
Organism: Lichenihabitans sp. PAMC28606 (Prokaryotes > Bacteria > Alphaproteobacteria > Lichenihabitans)
Projected from a reference pathway through KEGG orthologs, so not all of it need apply to this organism.
Class: Metabolism > Amino acid metabolism

Valine/isoleucine biosynthesis, pyruvate => valine / 2-oxobutanoate => isoleucine (module M00019, complete in this genome)
Step 1: Pyruvate => (S)-2-Acetolactate. (S)-2-Acetolactate + CO2 <=> 2 Pyruvate (R00226, EC 2.2.1.6). Catalysed by acetolactate synthase I/II/III large subunit: LGH83_11340, LGH83_12035, LGH83_13315, LGH83_01685; acetolactate synthase I/III small subunit: ilvN (LGH83_13320).
Step 2: (S)-2-Acetolactate <=> 3-Hydroxy-3-methyl-2-oxobutanoic acid (R05071, EC 1.1.1.86). Catalysed by ketol-acid reductoisomerase: ilvC (LGH83_12385).
Step 3: 3-Hydroxy-3-methyl-2-oxobutanoic acid <=> (R)-2,3-Dihydroxy-3-methylbutanoate. (R)-2,3-Dihydroxy-3-methylbutanoate + NADP+ <=> 3-Hydroxy-3-methyl-2-oxobutanoic acid + NADPH + H+ (R04440, EC 1.1.1.86). Catalysed by ketol-acid reductoisomerase: ilvC.
  Alternative to steps 2-3: (S)-2-Acetolactate => (R)-2,3-Dihydroxy-3-methylbutanoate. (R)-2,3-Dihydroxy-3-methylbutanoate + NADP+ <=> (S)-2-Acetolactate + NADPH + H+ (R04439, EC 1.1.1.86). Catalysed by ketol-acid reductoisomerase: ilvC.
Step 4: (R)-2,3-Dihydroxy-3-methylbutanoate => 3-Methyl-2-oxobutanoic acid. (R)-2,3-Dihydroxy-3-methylbutanoate <=> 3-Methyl-2-oxobutanoic acid + H2O (R04441, EC 4.2.1.9). Catalysed by dihydroxy-acid dehydratase: ilvD (LGH83_08470).
Step 5: 3-Methyl-2-oxobutanoic acid => L-Valine. L-Valine + 2-Oxoglutarate <=> 3-Methyl-2-oxobutanoic acid + L-Glutamate (R01214, EC 2.6.1.42). Catalysed by branched-chain amino acid aminotransferase: LGH83_14540, LGH83_15760.
Step 6: New starting compound: 2-Oxobutanoate => (S)-2-Aceto-2-hydroxybutanoate. Pyruvate + 2-Oxobutanoate <=> (S)-2-Aceto-2-hydroxybutanoate + CO2 (R08648, EC 2.2.1.6). Catalysed by acetolactate synthase I/II/III large subunit: LGH83_11340, LGH83_12035, LGH83_13315, LGH83_01685; acetolactate synthase I/III small subunit: ilvN.
Step 7: (S)-2-Aceto-2-hydroxybutanoate <=> (R)-3-Hydroxy-3-methyl-2-oxopentanoate (R05069, EC 1.1.1.86). Catalysed by ketol-acid reductoisomerase: ilvC.
Step 8: (R)-3-Hydroxy-3-methyl-2-oxopentanoate <=> (R)-2,3-Dihydroxy-3-methylpentanoate. (R)-2,3-Dihydroxy-3-methylpentanoate + NADP+ <=> (R)-3-Hydroxy-3-methyl-2-oxopentanoate + NADPH + H+ (R05068, EC 1.1.1.86). Catalysed by ketol-acid reductoisomerase: ilvC.
Step 9: (R)-2,3-Dihydroxy-3-methylpentanoate => (S)-3-Methyl-2-oxopentanoic acid. (R)-2,3-Dihydroxy-3-methylpentanoate <=> (S)-3-Methyl-2-oxopentanoic acid + H2O (R05070, EC 4.2.1.9). Catalysed by dihydroxy-acid dehydratase: ilvD.
Step 10: (S)-3-Methyl-2-oxopentanoic acid => L-Isoleucine. L-Isoleucine + 2-Oxoglutarate <=> (S)-3-Methyl-2-oxopentanoic acid + L-Glutamate (R02199, EC 2.6.1.42). Catalysed by branched-chain amino acid aminotransferase: LGH83_14540, LGH83_15760.

Leucine biosynthesis, 2-oxoisovalerate => 2-oxoisocaproate (module M00432, complete in this genome)
Step 1: 3-Methyl-2-oxobutanoic acid + Acetyl-CoA => alpha-Isopropylmalate. alpha-Isopropylmalate + CoA <=> Acetyl-CoA + 3-Methyl-2-oxobutanoic acid + H2O (R01213, EC 2.3.3.13). Catalysed by 2-isopropylmalate synthase: LGH83_11500, cimA (LGH83_03610).
Step 2: alpha-Isopropylmalate <=> (2R,3S)-3-Isopropylmalate. alpha-Isopropylmalate <=> 2-Isopropylmaleate + H2O (R03968, EC 4.2.1.33). Catalysed by 3-isopropylmalate/(R)-2-methylmalate dehydratase large subunit: leuC (LGH83_18585); 3-isopropylmalate/(R)-2-methylmalate dehydratase small subunit: leuD (LGH83_18380). Then: (2R,3S)-3-Isopropylmalate <=> 2-Isopropylmaleate + H2O (R04001, EC 4.2.1.33). Catalysed by 3-isopropylmalate/(R)-2-methylmalate dehydratase large subunit: leuC; 3-isopropylmalate/(R)-2-methylmalate dehydratase small subunit: leuD.
Step 3: (2R,3S)-3-Isopropylmalate => 4-Methyl-2-oxopentanoate. (2R,3S)-3-Isopropylmalate + NAD+ <=> (2S)-2-Isopropyl-3-oxosuccinate + NADH + H+ (R04426, EC 1.1.1.85). Catalysed by 3-isopropylmalate dehydrogenase: leuB (LGH83_09760). Then: 4-Methyl-2-oxopentanoate + CO2 <=> (2S)-2-Isopropyl-3-oxosuccinate (R01652). Non-enzymatic.

Isoleucine biosynthesis, pyruvate => 2-oxobutanoate (module M00535, partly present)
Step 1: Pyruvate => (R)-2-Methylmalate. Reaction R07399. No gene is listed for this step.
Step 2: (R)-2-Methylmalate => 2-Methylmaleate. (R)-2-Methylmalate <=> 2-Methylmaleate + H2O (R03896, EC 4.2.1.35). Catalysed by 3-isopropylmalate/(R)-2-methylmalate dehydratase large subunit: leuC; 3-isopropylmalate/(R)-2-methylmalate dehydratase small subunit: leuD.
Step 3: 2-Methylmaleate => D-erythro-3-Methylmalate. 2-Methylmaleate + H2O <=> D-erythro-3-Methylmalate (R03898, EC 4.2.1.35). Catalysed by 3-isopropylmalate/(R)-2-methylmalate dehydratase large subunit: leuC; 3-isopropylmalate/(R)-2-methylmalate dehydratase small subunit: leuD.
Step 4: D-erythro-3-Methylmalate => 2-Oxobutanoate. 2-Oxobutanoate + CO2 + NADH + H+ <=> D-erythro-3-Methylmalate + NAD+ (R00994, EC 1.1.1.85). Catalysed by 3-isopropylmalate dehydrogenase: leuB.

Further reactions
  L-Threonine => 2-Oxobutanoate. L-Threonine <=> 2-Oxobutanoate + Ammonia (R00996, EC 4.3.1.19). Catalysed by threonine dehydratase: LGH83_09875, ilvA (LGH83_19550).
  L-Leucine <=> 4-Methyl-2-oxopentanoate. L-Leucine + 2-Oxoglutarate <=> 4-Methyl-2-oxopentanoate + L-Glutamate (R01090, EC 2.6.1.42). Catalysed by branched-chain amino acid aminotransferase: LGH83_14540, LGH83_15760.

Modules complete in this genome
  Valine/isoleucine biosynthesis, pyruvate => valine / 2-oxobutanoate => isoleucine (M00019)
  Isoleucine biosynthesis, threonine => 2-oxobutanoate => isoleucine (M00570)
  Leucine biosynthesis, 2-oxoisovalerate => 2-oxoisocaproate (M00432)
